Insect hormone biosynthesis - Varroa jacobsoni
KEGG pathway vja00981
Organism: Varroa jacobsoni (Eukaryotes > Animals > other Arthropods > Chelicerates)
Projected from a reference pathway through KEGG orthologs, so not all of it need apply to this organism.
Class: Metabolism > Metabolism of terpenoids and polyketides

Molting hormone biosynthesis, insects, 2,22,25-trideoxyecdysone => ecdysone => 20-hydroxyecdysone (module M01013, partly present)
1) 2,22,25-Trideoxyecdysone => 2,22-Dideoxyecdysone. Reaction R08133. No gene is listed for this step.
2) 2,22-Dideoxyecdysone => 2-Deoxyecdysone. 2,22-Dideoxyecdysone + Oxygen + 2 Reduced adrenal ferredoxin + 2 H+ <=> 2-Deoxyecdysone + 2 Oxidized adrenal ferredoxin + H2O (R08134, EC 1.14.15.44). Catalysed by 3-dehydro-2,22-dideoxyecdysone 22-hydroxylase: 111265292, 111265704.
3) 2-Deoxyecdysone <=> Ecdysone (R08135, EC 1.14.-.-). Catalysed by ecdysteroid 2-hydroxylase: 111271433.
4) Ecdysone => 20-Hydroxyecdysone. Ecdysone + Reduced acceptor + Oxygen <=> 20-Hydroxyecdysone + Acceptor + H2O (R02374, EC 1.14.99.22). Catalysed by ecdysone 20-monooxygenase: 111271365.

Further reactions
* 2-trans,6-trans-Farnesal => Farnesoic acid. 2-trans,6-trans-Farnesal + NAD+ + H2O <=> Farnesoic acid + NADH + H+ (R08146, EC 1.2.1.3). Catalysed by aldehyde dehydrogenase (NAD+): 111261316, 111272954, Aldh (111267446).
* Farnesoic acid => Methyl farnesoate. Farnesoic acid + S-Adenosyl-L-methionine <=> Methyl farnesoate + S-Adenosyl-L-homocysteine (R08147, EC 2.1.1.325). Catalysed by juvenile hormone-III synthase: jhamt (111270802), 111266430.
* Juvenile hormone III acid => Juvenile hormone III. Juvenile hormone III acid + S-Adenosyl-L-methionine <=> Juvenile hormone III + S-Adenosyl-L-homocysteine (R08151, EC 2.1.1.325). Catalysed by juvenile hormone-III synthase: jhamt, 111266430.
* Juvenile hormone III => Juvenile hormone III acid. Juvenile hormone III + H2O <=> Juvenile hormone III acid + Methanol (R08149, EC 3.1.1.59). Catalysed by juvenile-hormone esterase: 111273776.
* (10S)-Juvenile hormone III diol => (10S)-Juvenile hormone III acid diol. (10S)-Juvenile hormone III diol + H2O <=> (10S)-Juvenile hormone III acid diol + Methanol (R08150, EC 3.1.1.59). Catalysed by juvenile-hormone esterase: 111273776.
* 2,22-Dideoxy-3-dehydroecdysone => 3-Dehydro-2-deoxyecdysone. 2,22-Dideoxy-3-dehydroecdysone + Oxygen + 2 Reduced adrenal ferredoxin + 2 H+ <=> 3-Dehydro-2-deoxyecdysone + 2 Oxidized adrenal ferredoxin + H2O (R08138, EC 1.14.15.44). Catalysed by 3-dehydro-2,22-dideoxyecdysone 22-hydroxylase: 111265292, 111265704.
* 3-Dehydro-2-deoxyecdysone <=> 3-Dehydroecdysone (R08139, EC 1.14.-.-). Catalysed by ecdysteroid 2-hydroxylase: 111271433.
